Pyruvate fermentation in Veillonella montpellierensis DNF00314

Class: Fermentation. Proteins placed by automatic annotation (unreviewed entries).

Sub-pathway: formate from pyruvate
Step 1 of 1: formate C-acetyltransferase (EC 2.3.1.54). Genes: HMPREF0872_02600 (A0A096CRP0)
  formate + acetyl-CoA = pyruvate + CoA [RHEA:11844]
